Organism: Trueperella bernardiae. Proteins placed by automatic annotation (unreviewed entries).

Sub-pathway: AMP from ADP
Step 1 of 1: adenylate kinase (EC 2.7.4.3). Genes: adk (AQZ59_00993, A0A0W1KIW4)
  AMP + ATP = 2 ADP [RHEA:12973]

Sub-pathway: AMP from adenine
Step 1 of 1: adenine phosphoribosyltransferase (EC 2.4.2.7). Genes: apt (AQZ59_00258, A0A0W1KMT7)
  AMP + diphosphate = 5-phospho-alpha-D-ribose 1-diphosphate + adenine [RHEA:16609]

Pathway: AMP biosynthesis via salvage pathway (purine metabolism) in Trueperella bernardiae.
